Sulfur metabolism in Pseudomonas koreensis
Subsystem of KBase model GCF_001605965.1, a genome-scale metabolic model of Pseudomonas koreensis. It holds 6 reactions and 7 genes.
The model file names no subsystems; reactions are grouped by the subsystem or pathway that their identifiers have in BiGG, VMH, KEGG or MetaCyc, so a group may be only a fragment of its pathway.

1. AMP,sulfite:acceptor oxidoreductase (adenosine-5'-phosphosulfate-forming), EC 1.8.99.2
   APS + FADH2 => FAD + AMP + 2 H+ + Sulfite  (cytosol)
   Genes: AYO71_RS14695 and AYO71_RS14690

2. thiosulfate:cyanide sulfurtranserase, EC 2.8.1.1
   HCN + H2S2O3 <=> H+ + Sulfite + Thiocyanate  (cytosol)
   Genes: AYO71_RS27585

3. hydrogen-sulfide:NADP+ oxidoreductase, EC 1.8.1.2, 1.8.2.2
   3 H2O + 3 NADP + H2S <=> 3 NADPH + 3 H+ + Sulfite  (cytosol)
   Genes: AYO71_RS14870 and AYO71_RS03545

4. AMP,sulfite:thioredoxin-disulfide oxidoreductase(adenosine-5'-phosphosulfate-forming), EC 1.8.4.10
   APS + trdrd => AMP + H+ + Sulfite + trdox  (cytosol)
   Genes: AYO71_RS11725

5. adenosine 3',5'-bisphosphate,sulfite:oxidized-thioredoxin oxidoreductase (3'-phosphoadenosine-5'-phosphosulfate -forming), EC 1.8.4.8
   3-phosphoadenylylsulfate + trdrd => Adenosine 3-5-bisphosphate + H+ + Sulfite + trdox  (cytosol)
   Genes: AYO71_RS11725

6. FMNH2-dependent monooxygenase (methanesulfonate), EC 1.14.14.34
   O2 + FMNH2 + methanesulfonate => H2O + FMN + Formaldehyde + H+ + Sulfite  (cytosol)
   Genes: AYO71_RS01485